A KEGG organism pathway
Organism: Sciurus carolinensis (gray squirrel) (Eukaryotes > Animals > Mammals > Rodents)
Genes are placed on KEGG's reference pathway by orthology. The organism may not use every step.

Interactions and regulation (reference wiring, genes placed by orthology):
C2 activates C3.
C3 activates C3ar1.
C3ar1 indirectly activates Nfkb1/Rela.
Nfkb1/Rela has lost its interaction with Nfkbia.
Nfkb1/Rela induces expression of Tnf, Il6, Il12a/Il12b and Cxcl8/124994380 [IL8].
C4a activates C3.
124964350 [C5] activates C5ar1.
C5ar1 indirectly activates Nfkb1/Rela.
Cd14 activates Tlr4.
Tlr4 activates the complex of Myd88 + Tirap.
Ethanol activates C1qa/C1qb/C1qc.
Ethanol indirectly activates Il17a.
Il17a activates the complex of Il17ra + Il17rc.
The complex of Il17ra + Il17rc indirectly activates Nfkbia.
The complex of Ly96 + Tlr4 activates Ticam1.
Ticam1 activates the complex of Traf3 + Traf6.
Myd88 activates the complex of Irak1 + Irak4.
The complex of Irak1 + Irak4 activates Traf6.
Traf6 activates the complex of Map3k7 + Tab1 + Tab2.
The complex of Map3k7 + Tab1 + Tab2 activates Chuk/Ikbkb/Ikbkg by phosphorylation.
Chuk/Ikbkb/Ikbkg phosphorylates Nfkbia.
Traf3 activates the complex of Tbk1 + Ikbke.
The complex of Tbk1 + Ikbke activates Irf3 by phosphorylation.
Irf3 induces expression of 124964632 [IFNA] group (124964632 [IFNA], 124964656 [IFNA], 124964659 [IFNA], 124964665 [IFNA], 124964666 [IFNA], 124964667 [IFNA], 124964668 [IFNA], 124964675 [IFNA], 124964679 [IFNA], 124964683 [IFNA], 124964869 [IFNA]) and Ifnb1 group (Ifnb1, 124963924 [IFNB], 124963958 [IFNB], 124964114 [IFNB], 124965019 [IFNB]).
Nfkb1/Rela induces expression of 124994036 [CXCL1_2_3]/124994608 [CXCL1_2_3].
Faslg activates Fas.
Fas activates Fadd.
Fadd activates Casp8.
Casp8 activates Casp3/124972492 [CASP3].
Tnf activates Tnfrsf1a.
Tnfrsf1a activates the complex of Fadd + Tradd and the complex of Ripk1 + Tradd.
Tnfrsf1a indirectly activates Srebf1.
The complex of Fadd + Tradd activates Casp8.
The complex of Ripk1 + Tradd activates the complex of Map3k7 + Tab3 + Tab2.
The complex of Map3k7 + Tab3 + Tab2 activates Chuk/Ikbkb/Ikbkg by phosphorylation.
Srebf1 indirectly activates Srebf1.
Srebf1 induces expression of Fasn, Acaca, Scd5 group (Scd5, 124984655 [SCD], 124984908 [SCD], 124985066 [SCD], 124985309 [SCD]) and Lpin3/Lpin1/Lpin2.
Tra2b/Tra2a activates Lpin3/Lpin1/Lpin2.
Lpin3/Lpin1/Lpin2 activates the complex of Ppara + Ppargc1a.
Lpin3/Lpin1/Lpin2 inhibits Srebf1.
The complex of Ppara + Ppargc1a induces expression of Cpt1a, Acadvl, Acadm, Acox3/Acox1 and Fabp1.
Adipoq activates Adipor1 group (Adipor1, Adipor2, 124981003 [ADIPOR], 124976120 [ADIPOR]).
Adipor1 group indirectly activates Calcium cation.
Calcium cation activates Camkk2.
Camkk2 activates Prkaa1 group (Prkaa1, Prkaa2, Prkab1, Prkab2, Prkag2, Prkag3, Prkag1) by phosphorylation.
Prkaa1 group activates Ppargc1a and Mlycd by phosphorylation.
Prkaa1 group inhibits Acacb and Acaca by phosphorylation.
Prkaa1 group activates NAD+.
Prkaa1 group indirectly inhibits Srebf1.
NAD+ activates Sirt1.
Ethanol indirectly inhibits Adipor1 group and Prkaa1 group.
Ethanol activates Nox4.
Nox4 activates Reactive oxygen species.
Reactive oxygen species inhibits Akt3/Akt1/Akt2.
Reactive oxygen species activates Map3k5, Map2k3/Map2k6 and Map3k14.
Map3k5 activates Map2k4/Map2k7.
Map2k4/Map2k7 activates Mapk9/Mapk10/Mapk8 by phosphorylation.
Akt3/Akt1/Akt2 activates Ctnnb1 by phosphorylation.
Akt3/Akt1/Akt2 inhibits Gsk3b by phosphorylation.
Gsk3b inhibits Ctnnb1 by phosphorylation.
Ctnnb1 activates Tcf7 group (Tcf7, Tcf7l1, Tcf7l2, Lef1).
Tcf7 group induces expression of Ccnd1.
Map2k3/Map2k6 activates Mapk14 group (Mapk14, Mapk13, Mapk12, Mapk11, 124978202 [P38]).
Map3k14 activates Chuk/Ikbkb/Ikbkg.
Nfkbia has lost its interaction with Rela/Nfkb1.
Acetaldehyde indirectly inhibits Prkaa1 group.
Malonyl-CoA inhibits Cpt1a/Cpt1b/Cpt1c.
Reactive oxygen species indirectly inhibits Prkaa1 group.

Genes:
C1qa (124992781): complement C1q subcomponent subunit A-like [K03986]
C1qb (124981820): complement C1q subcomponent subunit B-like isoform X1 [K03987]
C1qc (124991547): complement C1q subcomponent subunit C-like [K03988]
C2 (124989526): complement C2 [K01332; EC 3.4.21.43]
C4a (124988769): complement C4-A [K03989]
C3 (124968300): complement C3 [K03990]
C3ar1 (124983569): C3a anaphylatoxin chemotactic receptor-like [K04009]
124964350: complement C5 isoform X1 [K03994]
C5ar1 (124967614): C5a anaphylatoxin chemotactic receptor 1-like [K04010]
Lbp (124977816): lipopolysaccharide-binding protein-like isoform X1 [K05399]
Cd14 (124986944): monocyte differentiation antigen CD14-like [K04391]
Ly96 (124983154): lymphocyte antigen 96 [K05400]
Tlr4 (124964909): toll-like receptor 4 [K10160]
Tirap (124960254): toll-interleukin 1 receptor (TIR) domain-containing adaptor protein [K05403]
Myd88 (124968831): myeloid differentiation primary response protein MyD88 [K04729]
Irak4 (124983710): interleukin-1 receptor-associated kinase 4 isoform X1 [K04733; EC 2.7.11.1]
Irak1 (124972468): interleukin-1 receptor-associated kinase 1-like isoform X1 [K04730; EC 2.7.11.1]
Traf6 (124959952): TNF receptor-associated factor 6 [K03175; EC 2.3.2.27]
Tab1 (124983359): TAK1-binding protein 1 [K04403]
Tab2 (124988761): TAK1-binding protein 2 [K04404]
Map3k7 (124988810): mitogen-activated protein kinase kinase kinase 7 isoform X1 [K04427; EC 2.7.11.25]
Chuk (124985256): inhibitor of nuclear factor kappa-B kinase subunit alpha isoform X1 [K04467; EC 2.7.11.10]
Ikbkb (124983354): inhibitor of nuclear factor kappa-B kinase subunit beta isoform X1 [K07209; EC 2.7.11.10]
Ikbkg (124971778): inhibitor of nuclear factor kappa-B kinase subunit gamma [K07210]
Nfkbia (124978214): NF-kappa-B inhibitor alpha [K04734]
Rela (124960546): transcription factor p65 [K04735]
Nfkb1 (124994613): nuclear factor NF-kappa-B p105 subunit [K02580]
Tnf (124988890): tumor necrosis factor superfamily, member 2 [K03156]
Il6 (124990183): interleukin 6 [K05405]
Il12a (124993138): interleukin 12A [K05406]
Il12b (124987404): interleukin 12B [K05425]
124994380: interleukin 8 [K10030]
Cxcl8 (124994632): interleukin 8 [K10030]
Ticam1 (124969552): toll-like receptor adapter molecule 1 [K05842]
Traf3 (124976672): TNF receptor-associated factor 3 [K03174]
Ikbke (124962122): inhibitor of nuclear factor kappa-B kinase subunit epsilon isoform X1 [K07211; EC 2.7.11.10]
Tbk1 (124983333): LOW QUALITY PROTEIN: serine/threonine-protein kinase TBK1-like [K05410; EC 2.7.11.10]
Irf3 (124967322): interferon regulatory factor 3-like isoform X1 [K05411]
124964632: interferon alpha [K05414]
124964656: interferon alpha [K05414]
124964659: interferon alpha [K05414]
124964665: interferon alpha [K05414]
124964666: interferon alpha [K05414]
124964667: interferon alpha [K05414]
124964668: interferon alpha [K05414]
124964675: interferon alpha [K05414]
124964679: interferon alpha [K05414]
124964683: interferon alpha [K05414]
124964869: interferon alpha [K05414]
124963924: interferon beta [K05415]
124963958: interferon beta [K05415]
124964114: interferon beta [K05415]
Ifnb1 (124964969): interferon beta [K05415]
124965019: interferon beta [K05415]
Il17a (124988033): interleukin 17A [K05489]
Il17ra (124983755): interleukin-17 receptor A-like [K05164]
Il17rc (124971001): interleukin-17 receptor C-like isoform X1 [K05166]
124994036: C-X-C motif chemokine 1/2/3 [K05505]
124994608: C-X-C motif chemokine 1/2/3 [K05505]
Faslg (124962014): tumor necrosis factor ligand superfamily member 6 [K04389]
Fas (124984583): tumor necrosis factor receptor superfamily member 6-like isoform X1 [K04390]
Fadd (124960510): FAS-associated death domain protein [K02373]
Tnfrsf1a (124984003): tumor necrosis factor receptor superfamily member 1A-like [K03158]
Tradd (124966312): tumor necrosis factor receptor type 1-associated DEATH domain protein [K03171]
Casp8 (124980441): caspase-8-like isoform X1 [K04398; EC 3.4.22.61]
124972492: LOW QUALITY PROTEIN: caspase-3-like [K02187; EC 3.4.22.56]
Casp3 (124983898): caspase-3 isoform X1 [K02187; EC 3.4.22.56]
Ripk1 (124989445): receptor-interacting serine/threonine-protein kinase 1-like [K02861; EC 2.7.11.1]
Tab3 (124972381): TAK1-binding protein 3 [K12793]
Srebf1 (124980543): sterol regulatory element-binding protein 1 isoform X1 [K07197]
Fasn (124979686): fatty acid synthase-like isoform X1 [K00665; EC 2.3.1.85]
Acaca (124980304): acetyl-CoA carboxylase 1 isoform X1 [K11262; EC 6.4.1.2, 6.3.4.14, 2.1.3.15]
Scd5 (124994604): stearoyl-CoA desaturase 5 [K00507; EC 1.14.19.1]
124984655: acyl-CoA desaturase 1 [K00507; EC 1.14.19.1]
124984908: acyl-CoA desaturase 3-like [K00507; EC 1.14.19.1]
124985066: acyl-CoA desaturase 1-like [K00507; EC 1.14.19.1]
124985309: acyl-CoA desaturase 1-like [K00507; EC 1.14.19.1]
Lpin3 (124977632): phosphatidate phosphatase LPIN3-like isoform X1 [K15728; EC 3.1.3.4]
Lpin1 (124963013): phosphatidate phosphatase LPIN1 isoform X1 [K15728; EC 3.1.3.4]
Lpin2 (124965194): phosphatidate phosphatase LPIN2 isoform X1 [K15728; EC 3.1.3.4]
Sirt1 (124985129): NAD-dependent protein deacetylase sirtuin-1 isoform X1 [K11411; EC 2.3.1.286]
Tra2b (124992713): transformer-2 protein homolog beta isoform X1 [K12897]
Tra2a (124990724): transformer-2 protein homolog alpha isoform X1 [K12897]
Adipoq (124992968): adiponectin [K07296]
Adipor1 (124962190): adiponectin receptor [K07297]
124981003: adiponectin receptor [K07297]
Adipor2 (124982885): adiponectin receptor [K07297]
124976120: adiponectin receptor [K07297]
Camkk2 (124990307): calcium/calmodulin-dependent protein kinase kinase 2 isoform X1 [K07359; EC 2.7.11.17]
Prkaa1 (124987007): 5'-AMP-activated protein kinase catalytic subunit alpha-1 isoform X1 [K07198; EC 2.7.11.31]
Prkaa2 (124983683): 5'-AMP-activated protein kinase catalytic subunit alpha-2 isoform X1 [K07198; EC 2.7.11.31]
Prkab1 (124990233): 5'-AMP-activated protein kinase, regulatory beta subunit [K07199]
Prkab2 (124960770): 5'-AMP-activated protein kinase, regulatory beta subunit [K07199]
Prkag2 (124990239): 5'-AMP-activated protein kinase, regulatory gamma subunit [K07200]
Prkag3 (124980693): 5'-AMP-activated protein kinase, regulatory gamma subunit [K07200]
Prkag1 (124983681): 5'-AMP-activated protein kinase, regulatory gamma subunit [K07200]
Foxo1 (124985154): forkhead box protein O1 [K07201]
Foxo3 (124989730): forkhead box protein O3 [K09408]
Ppargc1a (124994408): alpha peroxisome proliferator-activated receptor gamma coactivator 1-alpha [K07202]
Ppara (124981928): peroxisome proliferator-activated receptor alpha [K07294]
Cpt1a (124958962): carnitine O-palmitoyltransferase 1, liver isoform [K08765; EC 2.3.1.21]
Acadvl (124981031): very long-chain specific acyl-CoA dehydrogenase, mitochondrial isoform X1 [K09479; EC 1.3.8.9]
Acadm (124988574): medium-chain specific acyl-CoA dehydrogenase, mitochondrial isoform X1 [K00249; EC 1.3.8.7]
Acox3 (124994493): peroxisomal acyl-coenzyme A oxidase 3-like isoform X1 [K00232; EC 1.3.3.6]
Acox1 (124980496): peroxisomal acyl-coenzyme A oxidase 1 isoform X1 [K00232; EC 1.3.3.6]
Fabp1 (124963714): fatty acid-binding protein, liver [K08750]
Adh7 (124994496): all-trans-retinol dehydrogenase [NAD(+)] ADH7 [K13951; EC 1.1.1.1]
124994588: alcohol dehydrogenase E chain isoform X1 [K13951; EC 1.1.1.1]
Adh4 (124994994): all-trans-retinol dehydrogenase [NAD(+)] ADH4-like [K13980; EC 1.1.1.1]
124994960: alcohol dehydrogenase class-3 [K00121; EC 1.1.1.284, 1.1.1.1]
Aldh2 (124990710): aldehyde dehydrogenase, mitochondrial [K00128; EC 1.2.1.3]
Aldh3a2 (124979617): aldehyde dehydrogenase family 3 member A2 isoform X1 [K00128; EC 1.2.1.3]
Aldh1b1 (124964431): aldehyde dehydrogenase X, mitochondrial [K00128; EC 1.2.1.3]
Aldh7a1 (124986798): alpha-aminoadipic semialdehyde dehydrogenase [K14085; EC 1.2.1.31, 1.2.1.8, 1.2.1.3]
Aldh9a1 (124962313): 4-trimethylaminobutyraldehyde dehydrogenase [K00149; EC 1.2.1.47, 1.2.1.3]
124974930: cytochrome P450 family 2 subfamily E1 [K07415; EC 1.14.14.-]
Acacb (124990202): acetyl-CoA carboxylase 2 isoform X1 [K01946; EC 6.4.1.2, 6.3.4.14, 2.1.3.15]
Mlycd (124967129): malonyl-CoA decarboxylase, mitochondrial [K01578; EC 4.1.1.9]
Cpt1b (124983218): carnitine O-palmitoyltransferase 1, muscle isoform isoform X1 [K19523; EC 2.3.1.21]
Cpt1c (124967617): carnitine O-palmitoyltransferase 1, brain isoform isoform X1 [K19524; EC 2.3.1.21]
Nox4 (124958702): NADPH oxidase 4 isoform X1 [K21423; EC 1.6.3.-]
Akt3 (124962260): LOW QUALITY PROTEIN: RAC-gamma serine/threonine-protein kinase-like [K04456; EC 2.7.11.1]
Akt1 (124976076): RAC-alpha serine/threonine-protein kinase [K04456; EC 2.7.11.1]
Akt2 (124966582): RAC-beta serine/threonine-protein kinase [K04456; EC 2.7.11.1]
Gsk3b (124992642): LOW QUALITY PROTEIN: glycogen synthase kinase-3 beta-like [K03083; EC 2.7.11.26]
Ctnnb1 (124969493): catenin beta 1 [K02105]
Tcf7 (124986637): transcription factor 7 [K02620]
Tcf7l1 (124963199): transcription factor 7-like 1 [K04490]
Tcf7l2 (124984748): transcription factor 7-like 2 [K04491]
Lef1 (124994528): lymphoid enhancer-binding factor 1 [K04492]
Ccnd1 (124958520): G1/S-specific cyclin-D1 [K04503]
Map3k5 (124988565): mitogen-activated protein kinase kinase kinase 5 isoform X1 [K04426; EC 2.7.11.25]
Map2k4 (124980435): LOW QUALITY PROTEIN: dual specificity mitogen-activated protein kinase kinase 4-like [K04430; EC 2.7.12.2]
Map2k7 (124968601): dual specificity mitogen-activated protein kinase kinase 7 isoform X1 [K04431; EC 2.7.12.2]
Mapk9 (124986765): mitogen-activated protein kinase 9 isoform X1 [K04440; EC 2.7.11.24]
Mapk10 (124994121): mitogen-activated protein kinase 10 isoform X1 [K04440; EC 2.7.11.24]
Mapk8 (124984745): mitogen-activated protein kinase 8 isoform X1 [K04440; EC 2.7.11.24]
Map2k3 (124980599): dual specificity mitogen-activated protein kinase kinase 3 [K04432; EC 2.7.12.2]
Map2k6 (124981341): dual specificity mitogen-activated protein kinase kinase 6 isoform X1 [K04433; EC 2.7.12.2]
Mapk14 (124988515): mitogen-activated protein kinase 14 isoform X1 [K04441; EC 2.7.11.24]
Mapk13 (124989076): mitogen-activated protein kinase 13 [K04441; EC 2.7.11.24]
124978202: mitogen-activated protein kinase 14-like isoform X1 [K04441; EC 2.7.11.24]
Mapk12 (124982485): mitogen-activated protein kinase 12 isoform X1 [K04441; EC 2.7.11.24]
Mapk11 (124982486): LOW QUALITY PROTEIN: mitogen-activated protein kinase 11-like [K04441; EC 2.7.11.24]
Map3k14 (124980247): mitogen-activated protein kinase kinase kinase 14 [K04466; EC 2.7.11.25]

Compounds on the reference map, across all species:
NAD+; NADPH; NADP+; Acetyl-CoA; Acetate; Acyl-CoA; Calcium cation; Malonyl-CoA; Acetaldehyde; Ethanol; Reactive oxygen species

Name of this pathway: Alcoholic liver disease - Sciurus carolinensis (gray squirrel)
KEGG pathway ncar04936
Class: Human Diseases > Endocrine and metabolic disease

Alcoholic liver disease (ALD) refers to the damages to the liver and its functions due to alcohol overconsumption. It ranges from simple steatosis to steatohepatitis, cirrhosis, and even hepatocellular carcinoma. Alcohol consumption promotes liver inflammation by increasing the translocation of gut-derived endotoxins to the portal circulation and activating Kupffer cells to produce TNF-alpha through the LPS/Toll like receptor (TLR) 4 pathways. TNF-alpha induces hepatocellular damage. When alcohol intake is chronic and heavy, steatosis is caused via generation of acetaldehyde, reactive oxygen species (ROS) and ER stress. ROS inhibits key hepatic transcriptional regulators such as AMP-activated kinase (AMPK) and peroxisome proliferator-activated receptor alpha (PPAR-alpha), which are responsible for fatty acid oxidation and export via ACC and CPT-1. The blockade of AMPK also leads to overexpression of SREBP-1, resulting in an increase of de novo lipogenesis. Moreover, excessive intracellular ROS production induced by ethanol and its metabolite have a critical role in ethanol-induced apoptosis, which may be the critical process in the exacerbation of ALD. It is inferred that the apoptotic signal derived from ROS that was produced by NOX, is mainly transduced through the JNK and p38 MAPK pathways.

Related pathways:
Fatty acid biosynthesis; Fatty acid degradation; Biosynthesis of unsaturated fatty acids; Spliceosome; MAPK signaling pathway; NF-kappa B signaling pathway; AMPK signaling pathway; Apoptosis; Wnt signaling pathway; Complement and coagulation cascades; Toll-like receptor signaling pathway; IL-17 signaling pathway; TNF signaling pathway; Adipocytokine signaling pathway; Alcoholism; Hepatocellular carcinoma
